Organism: Mus musculus (translated from human by orthology)
Modification: phosphorylation
Evidence: text mining, prediction, high-throughput screens or automatic expansion of pathway diagrams; not curated as such by hand; the effect may be indirect

Proteins and sites reported downstream:
1. Eif4ebp1: Ser6 [REACH; PMID 33606974]

Upstream protein: Pik3cb
Protein name: Phosphatidylinositol 4,5-bisphosphate 3-kinase catalytic subunit beta isoform